Clusters of the STRING functional association network
Organism: Oryzias latipes
Each line gives the genes, then the name.

bgn, aspn, ogn, bcan, prelp -> Small leucine-rich proteoglycan, class I, decorin/asporin/byglycan, and Mimecan/Epiphycan/Opticin
LOC101165132, LOC101160748, LOC101156813, LOC101170815, hapln1 -> Link (Hyaluronan-binding)
LOC101169809, LOC111948304, ENSORLP00000037407, ENSORLP00000038357, ENSORLP00000041311, LOC105355978, ENSORLP00000045113 -> Mixed, incl. Fibronectin type II domain, and CD209-like, C-type lectin-like domain
H2L6P0_ORYLA, prdm2, LOC101156736, LOC105356017, LOC101164113, LOC101164361, LOC101175140, LOC111946877, LOC144989074, LOC110017541 -> CD209-like, C-type lectin-like domain, and Transport of gamma-carboxylated protein precursors from the endoplasmic reticulum to the Golgi apparatus
prdm2, LOC101156736, LOC105356017, LOC144989074, LOC110017541 -> CD209-like, C-type lectin-like domain, and GPVI-mediated activation cascade
LOC101174137, LOC101164187, H2LXN7_ORYLA, H2MGG8_ORYLA, LOC101163877, H2MP99_ORYLA, H2MWP2_ORYLA, H2MXQ9_ORYLA, ENSORLP00000026492, ENSORLP00000028437, ENSORLP00000031786, ENSORLP00000033982, LOC111946297, ENSORLP00000035621, ENSORLP00000035765, ENSORLP00000037039, ENSORLP00000037304, ENSORLP00000037575, ENSORLP00000038126, LOC101164960, LOC105353659, ENSORLP00000042163, ENSORLP00000042320 -> CD209-like, C-type lectin-like domain, and C-type lectin, conserved site
LOC101174137, LOC101164187, H2MWP2_ORYLA, ENSORLP00000028437, ENSORLP00000031786, ENSORLP00000035621, ENSORLP00000035765, ENSORLP00000037304, ENSORLP00000037575, ENSORLP00000038126 -> CD209-like, C-type lectin-like domain, and C-type lectin, conserved site
LOC101174137, LOC101164187, H2MWP2_ORYLA, ENSORLP00000031786, ENSORLP00000035621 -> CD209-like, C-type lectin-like domain, and C-type lectin, conserved site
H2LXN7_ORYLA, H2MGG8_ORYLA, LOC101163877, H2MP99_ORYLA, H2MXQ9_ORYLA, LOC111946297, LOC101164960, LOC105353659, ENSORLP00000042163, ENSORLP00000042320 -> CD209-like, C-type lectin-like domain, and C-type lectin, conserved site
H2LXN7_ORYLA, LOC101163877, H2MP99_ORYLA, LOC111946297, ENSORLP00000042320 -> CD209-like, C-type lectin-like domain, and Antimicrobial peptides
H2L3P1_ORYLA, LOC101165407, CAAP1, ZSWIM6, LOC101157359, LOC101172843, LOC101173658, zswim5, rgcc, zyg11b, appbp2, LOC101172052, LOC101174944, c5h1orf159, ENSORLP00000030469, cdk2ap2, ENSORLP00000034506, ENSORLP00000036545, zer1, LOC101166572, ENSORLP00000041477, zswim8, LOC111947180, LOC101168977, ENSORLP00000044501 -> Mixed, incl. Jacalin-like lectin domain superfamily, and Cul2-RING ubiquitin ligase complex
H2L3P1_ORYLA, LOC101165407, CAAP1, ZSWIM6, LOC101173658, zswim5, rgcc, zyg11b, appbp2, LOC101172052, LOC101174944, ENSORLP00000030469, cdk2ap2, ENSORLP00000034506, ENSORLP00000036545, zer1, ENSORLP00000041477, zswim8, LOC111947180, ENSORLP00000044501 -> Jacalin-like lectin domain superfamily, and Cul2-RING ubiquitin ligase complex
H2L3P1_ORYLA, rgcc, LOC101174944, ENSORLP00000030469, cdk2ap2, ENSORLP00000034506, ENSORLP00000036545, ENSORLP00000041477, LOC111947180, ENSORLP00000044501 -> Jacalin-like lectin domain superfamily, and Serum albumin-like
rgcc, cdk2ap2, ENSORLP00000041477, LOC111947180, ENSORLP00000044501 -> Jacalin-like lectin domain superfamily, and Regulator of cell cycle RGCC
LOC101165407, ZSWIM6, LOC101173658, zswim5, zyg11b, appbp2, zer1 -> Cul2-RING ubiquitin ligase complex
ube2a, ube2b, rnf40, LOC101155732, rnf20 -> HULC complex
LOC101157359, LOC101172843, c5h1orf159, LOC101166572, LOC101168977 -> Mixed, incl. Serum albumin-like, and Golgi to secretory granule transport
sgcb, agrn, tor4a, LOC101159117, cnn2, fkrp, b4gat1, myot, LOC101164859, LOC101156607, dag1, LOC101161925, sspn, b3galnt2, sgcg, PLEKHG1, pomgnt1, dusp12, LOC101166084, H2MH85_ORYLA, hspg2, rxylt1, cnn1, pomt1, LOC101174989, LOC101175230, tor3a, sntg1, H2MTB4_ORYLA, fktn, tor2a, rft1, LOC101160540, ENSORLP00000026912, ENSORLP00000027479, LOC101158250, drp2, LOC101156078, sgce, flnc, SGCZ, dmd, pomk, olfml2a, Pomgnt2, LOC101157471, Dmd, pomt2, LOC101164098, LOC101173301, plgrkt, LOC101165732, LOC101163480, cnn3, LOC101161236, sntb1, sgcd, sntb2, LOC101157827, c18h20orf27 -> Mixed, incl. Dystrophin-associated glycoprotein complex, and Mannose type O-glycan biosynthesis
sgcb, agrn, cnn2, fkrp, b4gat1, myot, LOC101164859, dag1, LOC101161925, sspn, b3galnt2, sgcg, pomgnt1, H2MH85_ORYLA, hspg2, rxylt1, cnn1, pomt1, sntg1, H2MTB4_ORYLA, fktn, LOC101160540, ENSORLP00000026912, ENSORLP00000027479, LOC101158250, drp2, sgce, flnc, SGCZ, dmd, pomk, Pomgnt2, Dmd, pomt2, LOC101164098, LOC101173301, LOC101165732, cnn3, LOC101161236, sntb1, sgcd, sntb2 -> Dystrophin-associated glycoprotein complex, and Mannose type O-glycan biosynthesis
sgcb, cnn2, myot, LOC101161925, sspn, sgcg, H2MH85_ORYLA, cnn1, sntg1, H2MTB4_ORYLA, ENSORLP00000026912, ENSORLP00000027479, LOC101158250, drp2, sgce, flnc, SGCZ, dmd, Dmd, LOC101164098, LOC101173301, cnn3, sntb1, sgcd, sntb2 -> Dystrophin-associated glycoprotein complex, and EF-hand
sgcb, LOC101161925, sspn, sgcg, H2MH85_ORYLA, cnn1, sntg1, H2MTB4_ORYLA, ENSORLP00000026912, ENSORLP00000027479, LOC101158250, drp2, sgce, SGCZ, dmd, Dmd, LOC101164098, sntb1, sntb2 -> Dystrophin-associated glycoprotein complex, and EF-hand
sgcb, LOC101161925, sspn, sgcg, sgce, SGCZ, LOC101164098 -> Sarcoglycan complex subunit protein, and Sarcoglycan alpha/epsilon
ENSORLP00000026912, LOC101158250, drp2, dmd, Dmd -> EF-hand, and Spectrin repeat
myot, flnc, LOC101173301, cnn3, sgcd -> Filamin family, and Calponin/LIMCH1
agrn, fkrp, dag1, b3galnt2, pomgnt1, hspg2, rxylt1, pomt1, fktn, pomk, Pomgnt2, pomt2, LOC101165732 -> Mannose type O-glycan biosynthesis, and Nerve maturation
b3galnt2, pomgnt1, pomt1, pomk, Pomgnt2, pomt2 -> Mixed, incl. Glycosyltransferase 39-like, and Glycosyltransferase 61
tor4a, LOC101159117, LOC101156607, PLEKHG1, dusp12, LOC101166084, LOC101174989, LOC101175230, tor3a, tor2a, rft1, LOC101156078, olfml2a, LOC101157471, plgrkt, LOC101163480, LOC101157827, c18h20orf27 -> Mixed, incl. Torsin, and Nitric-oxide synthase binding
OTUB2, otub1, ube2n, LOC101172587, rnf8, rnf4, ENSORLP00000026261, LOC101158902, LOC101170318, RNF169, shprh -> Mixed, incl. UBC13-UEV1A complex, and Peptidase C65, otubain
LOC101159117, LOC101156607, PLEKHG1, LOC101174989, tor3a, tor2a, rft1, LOC101156078, LOC101157471, plgrkt, LOC101163480, LOC101157827 -> Mixed, incl. Torsin, and Nitric-oxide synthase binding
LOC101156607, PLEKHG1, LOC101157471, plgrkt, LOC101163480, LOC101157827 -> Nitric-oxide synthase binding, and PKHG1/2/3, pleckstrin homology (PH) domain
pofut1, pcyox1l, zdhhc24, LOC101170853, poglut1, ttyh3, LOC101156766, qpctl, xxylt1, pcyox1, rims4, gxylt2, gxylt1, tmed6, grn, trabd, VASH1, tmem243, LOC101160122, nudt14, poglut3, poglut2, ENSORLP00000026041, vash2, LOC105355801, GXYLT1, ZNF462, VPS13B, eogt, nudt1, nudt22, nudt18, trpt1, LOC105354861, nudt17, svbp -> Mixed, incl. UDP-xylosyltransferase activity, and NUDIX hydrolase domain
pofut1, pcyox1l, zdhhc24, LOC101170853, poglut1, LOC101156766, xxylt1, pcyox1, rims4, gxylt2, gxylt1, VASH1, tmem243, poglut3, poglut2, vash2, GXYLT1, ZNF462, VPS13B, eogt, LOC105354861, svbp -> Mixed, incl. UDP-xylosyltransferase activity, and Vasohibin
pofut1, pcyox1l, zdhhc24, poglut1, xxylt1, pcyox1, rims4, gxylt2, gxylt1, tmem243, poglut3, poglut2, GXYLT1, ZNF462, VPS13B, eogt, LOC105354861 -> Mixed, incl. UDP-xylosyltransferase activity, and Prenylcysteine lyase
pofut1, poglut1, xxylt1, gxylt2, gxylt1, GXYLT1, eogt -> UDP-xylosyltransferase activity, and Glycosyltransferase 61
ube2n, rnf8, ENSORLP00000026261, LOC101170318, RNF169 -> UBC13-UEV1A complex, and Negative regulation of transcription elongation from RNA polymerase II promoter
pcyox1l, zdhhc24, pcyox1, rims4, ZNF462, VPS13B, LOC105354861 -> Mixed, incl. Prenylcysteine lyase, and cis-Golgi network membrane
LOC101170853, LOC101156766, VASH1, vash2, svbp -> Vasohibin, and Ndr family
ttyh3, qpctl, tmed6, grn, trabd, LOC101160122, nudt14, ENSORLP00000026041, LOC105355801, nudt1, nudt22, nudt18, trpt1, nudt17 -> Mixed, incl. NUDIX hydrolase, and Peptidyl-glutamine modification
nudt14, nudt22, nudt18, trpt1, nudt17 -> UDP-sugar diphosphatase activity, and NUDIX hydrolase
qpctl, tmed6, trabd, LOC101160122, ENSORLP00000026041, LOC105355801 -> Mixed, incl. Peptidyl-glutamine modification, and TraB/PrgY/GumN family
